MapMan bin: Protein modification > phosphorylation > TKL protein kinase superfamily > protein kinase (WAK/WAKL)
Species: Coffea canephora
Database: MapMan bin assignment (PLAZA 5.0)
Identifier: 18.4.1.25
Parent bin: Protein modification > phosphorylation > TKL protein kinase superfamily

Genes assigned to this bin (18):
Cc07_g05410, Cc06_g01100, Cc00_g23490, Cc02_g07380, Cc09_g05890, Cc00_g24170, Cc00_g19980, Cc10_g03590, Cc10_g09270, Cc09_g07670, Cc10_g11520, Cc09_g05900, Cc09_g05930, Cc00_g19970, Cc09_g05950, Cc10_g10360, Cc10_g10010, Cc06_g20330
